# Glycerolipid metabolism - Zhouia spongiae
KEGG pathway zsp00561
Organism: Zhouia spongiae (Prokaryotes > Bacteria > Bacteroidota > Zhouia)
Derived from the reference map by orthology, which does not show that the pathway is active here.
Class: Metabolism > Lipid metabolism

## Reactions
* 1-Acyl-sn-glycerol 3-phosphate => Phosphatidate. Phosphatidate + CoA <=> 1-Acyl-sn-glycerol 3-phosphate + Acyl-CoA (R02241, EC 2.3.1.51). Catalysed by 1-acyl-sn-glycerol-3-phosphate acyltransferase: MQE36_04380, MQE36_04805.
* 1,2-Diacyl-sn-glycerol => Phosphatidate. ATP + 1,2-Diacyl-sn-glycerol <=> ADP + Phosphatidate (R02240, EC 2.7.1.107). Catalysed by diacylglycerol kinase (ATP): MQE36_12210.
* D-Glyceraldehyde <=> D-Glycerate. D-Glyceraldehyde + NAD+ + H2O <=> D-Glycerate + NADH + H+ (R01752, EC 1.2.1.3). Catalysed by aldehyde dehydrogenase (NAD+): MQE36_05500.
